# Sphingolipid metabolism - Flavobacterium alkalisoli
KEGG pathway fak00600
Organism: Flavobacterium alkalisoli (Prokaryotes > Bacteria > Bacteroidota > Flavobacterium)
Projected from a reference pathway through KEGG orthologs, so not all of it need apply to this organism.
Class: Metabolism > Lipid metabolism

[Reactions]
  Digalactosylceramide => Galactosylceramide. Digalactosylceramide + H2O <=> Galactosylceramide + D-Galactose (R04019, EC 3.2.1.22). Catalysed by alpha-galactosidase: FUA48_00810.
  Sulfatide => Galactosylceramide. Sulfatide + H2O <=> Galactosylceramide + Sulfate (R04856, EC 3.1.6.1). Catalysed by arylsulfatase: FUA48_09745, FUA48_11740.
  Glucosylceramide => N-Acylsphingosine. Glucosylceramide + H2O <=> D-Glucose + N-Acylsphingosine (R01498, EC 3.2.1.45). Catalysed by glucosylceramidase: FUA48_01150, FUA48_04910, FUA48_04915.
  Lactosylceramide => Glucosylceramide. Lactosylceramide + H2O <=> Glucosylceramide + D-Galactose (R03355, EC 3.2.1.23). Catalysed by beta-galactosidase: FUA48_15145.
  alpha-D-Galactosyl-(1->4)-beta-D-galactosyl-(1->4)-beta-D-glucosyl-(1<->1)-ceramide => Lactosylceramide. alpha-D-Galactosyl-(1->4)-beta-D-galactosyl-(1->4)-beta-D-glucosyl-(1<->1)-ceramide + H2O <=> D-Galactose + Lactosylceramide (R03618, EC 3.2.1.22). Catalysed by alpha-galactosidase: FUA48_00810.
  D-Glucosylsphingosine => Sphingosine. D-Glucosylsphingosine + H2O <=> D-Glucose + Sphingosine (R13178, EC 3.2.1.45). Catalysed by glucosylceramidase: FUA48_01150, FUA48_04910, FUA48_04915.
